MyD88-independent TLR4 cascade

Organism: Xenopus tropicalis
Source: Reactome R-XTR-166166; GO: MyD88-independent toll-like receptor signaling pathway (GO:0002756)

Inferred computationally, by protein orthology, from the curated human pathway; names of forms and residue numbers follow that pathway's proteins.

PMID: 15276183, 12539043, 12855817, 14556004, 18222170, 18297073

Parent pathway: Toll Like Receptor 4 (TLR4) Cascade
Child pathways:
- TRIF (TICAM1)-mediated TLR4 signaling

Members (sub-pathways included) (39): chuk, creb1, dusp4, dusp6, dusp7, fos, ikbkb, ikbkg, irf7, jun, lrrc14, map2k4, map2k6, map3k7, map3k8, mapk1, mapk10, mapk8, n4bp1, nfkb1, nlrc5, nlrx1, nod1, ripk2, rps27a, rps6ka1, rps6ka2, rps6ka3, tab1, tab2, tab3, tnip2, traf2, traf6, uba52, ubc, usp14, usp18, vrk3